Organism: Francisella tularensis subsp. novicida U112. Proteins placed by automatic annotation (unreviewed entries).

Member: long-chain-acyl-CoA dehydrogenase (EC 1.3.8.8); medium-chain acyl-CoA dehydrogenase (EC 1.3.8.7). Genes: fadE (FTN_1437, A0Q7U0)
  a long-chain 2,3-saturated fatty acyl-CoA + oxidized [electron-transfer flavoprotein] + H(+) = a long-chain (2E)-enoyl-CoA + reduced [electron-transfer flavoprotein] [RHEA:17721]
  a medium-chain 2,3-saturated fatty acyl-CoA + oxidized [electron-transfer flavoprotein] + H(+) = a medium-chain (2E)-enoyl-CoA + reduced [electron-transfer flavoprotein] [RHEA:14477]
Member: 3-hydroxyacyl-CoA dehydrogenase (EC 1.1.1.35). Genes: FTN_1438 (A0Q7U1)
  a (3S)-3-hydroxyacyl-CoA + NAD(+) = a 3-oxoacyl-CoA + NADH + H(+) [RHEA:22432]

Pathway: fatty acid beta-oxidation (lipid metabolism) in Francisella tularensis subsp. novicida U112.
